# Degradation of flavonoids - Candidatus Thiodictyon syntrophicum
KEGG pathway tsy00946
Organism: Candidatus Thiodictyon syntrophicum (Prokaryotes > Bacteria > other Gammaproteobacteria > Thiodictyon)
Genes are placed on KEGG's reference pathway by orthology. The organism may not use every step.
Only part of this genome's gene assignments is listed here.
Class: Metabolism > Biosynthesis of other secondary metabolites

## Reactions
- Daidzin => Daidzein. Daidzin + H2O <=> Daidzein + beta-D-Glucose (R13051, EC 3.2.1.21). Catalysed by beta-glucosidase: THSYN_09820.
- Genistin => Genistein. Genistin + H2O <=> Genistein + beta-D-Glucose (R13052, EC 3.2.1.21). Catalysed by beta-glucosidase: THSYN_09820.
- Isoquercitrin => Quercetin. Isoquercitrin + H2O <=> Quercetin + beta-D-Glucose (R13065, EC 3.2.1.21). Catalysed by beta-glucosidase: THSYN_09820.
- Naringenin 7-O-beta-D-glucoside => Naringenin. Naringenin 7-O-beta-D-glucoside + H2O <=> Naringenin + beta-D-Glucose (R13081, EC 3.2.1.21). Catalysed by beta-glucosidase: THSYN_09820.
